MapMan bin: Cell division > DNA replication > preinitiation > origin recognition complex
Species: Solanum lycopersicum
Database: MapMan bin assignment (MapMan store resource 539)
Identifier: 13.1.1.1
Parent bin: Cell division > DNA replication > preinitiation
Child terms with annotated genes: Cell division > DNA replication > preinitiation > origin recognition complex > component ORC1 (1); Cell division > DNA replication > preinitiation > origin recognition complex > component ORC2 (1); Cell division > DNA replication > preinitiation > origin recognition complex > component ORC3 (1); Cell division > DNA replication > preinitiation > origin recognition complex > component ORC4 (1); Cell division > DNA replication > preinitiation > origin recognition complex > component ORC5 (1); Cell division > DNA replication > preinitiation > origin recognition complex > component ORC6 (1)

Cell division > DNA replication > preinitiation > origin recognition complex > component ORC1 (1):
- Solyc03g006420

Cell division > DNA replication > preinitiation > origin recognition complex > component ORC2 (1):
- LOC101247031 (origin of replication complex subunit 2)

Cell division > DNA replication > preinitiation > origin recognition complex > component ORC3 (1):
LOC101250867

Cell division > DNA replication > preinitiation > origin recognition complex > component ORC4 (1):
- LOC101264215 (origin of replication complex subunit 4)

Cell division > DNA replication > preinitiation > origin recognition complex > component ORC5 (1):
- LOC101260082 (origin of replication complex subunit 5)

Cell division > DNA replication > preinitiation > origin recognition complex > component ORC6 (1):
- LOC101264324 (origin of replication complex subunit 6)
